A KEGG organism pathway
Organism: Dasypus novemcinctus (nine-banded armadillo) (Eukaryotes > Animals > Mammals > other Eutheria)
Genes are placed on KEGG's reference pathway by orthology. The organism may not use every step.

## Interactions and regulation (reference wiring, genes placed by orthology)
- Key: -> activation, -| inhibition, => induced expression, =| repressed expression, --- binding, -+- dissociation, ..> indirect effect, -/- lost interaction, ... state change.
- MDM2 -| TP53
- CREBBP/EP300 -| TP53
- PSMC1 -| RB1

## Genes
- PKM (101431702): pyruvate kinase PKM isoform X2 [K00873; EC 2.7.1.40]
- PIK3CB (101426945): phosphatidylinositol 4,5-bisphosphate 3-kinase catalytic subunit beta isoform [K00922; EC 2.7.1.153]
- PIK3CD (101443761): phosphatidylinositol 4,5-bisphosphate 3-kinase catalytic subunit delta isoform isoform X1 [K00922; EC 2.7.1.153]
- PIK3CA (101444276): phosphatidylinositol 4,5-bisphosphate 3-kinase catalytic subunit alpha isoform [K00922; EC 2.7.1.153]
- CDK1 (101414222): cyclin-dependent kinase 1 [K02087; EC 2.7.11.22, 2.7.11.23]
- CDK4 (101416305): cyclin-dependent kinase 4 [K02089; EC 2.7.11.22]
- CDK6 (101429916): cyclin-dependent kinase 6 [K02091; EC 2.7.11.22]
- ATP6V0D2 (101430782): V-type proton ATPase subunit d 2 isoform X1 [K02146]
- ATP6V0D1 (101439719): V-type proton ATPase subunit d 1 [K02146]
- BAD (101414407): bcl2-associated agonist of cell death [K02158]
- BAX (101432154): apoptosis regulator BAX [K02159]
- CASP3 (101441936): caspase-3 isoform X1 [K02187; EC 3.4.22.56]
- CDK2 (101413678): cyclin-dependent kinase 2 [K02206; EC 2.7.11.22]
- CHEK1 (101441252): serine/threonine-protein kinase Chk1 [K02216; EC 2.7.11.1]
- POLB (101412249): DNA polymerase beta [K02330; EC 2.7.7.7, 4.2.99.-]
- NFKB1 (101437556): LOW QUALITY PROTEIN: nuclear factor NF-kappa-B p105 subunit [K02580]
- PIK3R3 (101423744): phosphatidylinositol 3-kinase regulatory subunit gamma [K02649]
- PIK3R2 (101433347): phosphatidylinositol 3-kinase regulatory subunit beta [K02649]
- PIK3R1 (101435351): phosphatidylinositol 3-kinase regulatory subunit alpha isoform X1 [K02649]
- HRAS (101419480): GTPase HRas isoform X1 [K02833]
- PSMC1 (101416831): 26S proteasome regulatory subunit 4 [K03062]
- 101411992: TATA-box-binding protein [K03120]
- 101422608: TATA-box-binding protein-like [K03120]
- TBPL1 (101426177): TATA box-binding protein-like protein 1 [K03120]
- TBP (101435274): LOW QUALITY PROTEIN: TATA-box-binding protein [K03120]
- TBPL2 (101442886): TATA box-binding protein-like protein 2 [K03120]
- STON1 (101433996): TFIIA-alpha and beta-like factor isoform X1 [K03122]
- GTF2A1 (101441696): transcription initiation factor IIA subunit 1 [K03122]
- GTF2A2 (101411968): transcription initiation factor IIA subunit 2 [K03123]
- GTF2B (101433529): transcription initiation factor IIB [K03124]
- GTF2E1 (101413377): general transcription factor IIE subunit 1 [K03136]
- GTF2E2 (101431089): LOW QUALITY PROTEIN: transcription initiation factor IIE subunit beta [K03137]
- GTF2H1 (101436367): general transcription factor IIH subunit 1 isoform X1 [K03141]
- GTF2H2 (101447295): general transcription factor IIH subunit 2 isoform X1 [K03142]
- GTF2H3 (101441007): general transcription factor IIH subunit 3 isoform X1 [K03143]
- VARS2 (101416828): LOW QUALITY PROTEIN: general transcription factor IIH subunit 4 [K03144]
- LTBR (101429977): tumor necrosis factor receptor superfamily member 3 [K03159]
- TRADD (101428737): tumor necrosis factor receptor type 1-associated DEATH domain protein [K03171]
- TRAF1 (101422831): TNF receptor-associated factor 1 isoform X1 [K03172]
- TRAF2 (101412100): TNF receptor-associated factor 2 [K03173; EC 2.3.2.27]
- TRAF3 (101437632): TNF receptor-associated factor 3 [K03174]
- CDC20 (101429422): cell division cycle protein 20 homolog [K03363]
- SKP2 (101439951): S-phase kinase-associated protein 2 isoform X1 [K03875]
- 101411049: complement C3-like [K03990]
- C3 (101421283): LOW QUALITY PROTEIN: complement C3-like [K03990]
- CCR3 (101419584): C-C chemokine receptor type 3 isoform X1 [K04178]
- CCR4 (101412433): C-C chemokine receptor type 4 [K04179]
- CCR5 (101434490): C-C chemokine receptor type 5 [K04180]
- CCR8 (101440855): C-C chemokine receptor type 8 [K04183]
- 101413809: cAMP-dependent protein kinase type 2 [K04345; EC 2.7.11.11]
- PRKACB (101423692): LOW QUALITY PROTEIN: cAMP-dependent protein kinase catalytic subunit beta [K04345; EC 2.7.11.11]
- PRKACA (101445596): uncharacterized protein LOC101445596 [K04345; EC 2.7.11.11]
- GRB2 (101422156): growth factor receptor-bound protein 2 [K04364]
- MAPK1 (101430570): mitogen-activated protein kinase 1 [K04371; EC 2.7.11.24]
- MAPK3 (101435742): mitogen-activated protein kinase 3 [K04371; EC 2.7.11.24]
- 101410879: cyclic AMP-dependent transcription factor ATF-4-like [K04374]
- ATF4 (101410933): cyclic AMP-dependent transcription factor ATF-4 [K04374]
- SRF (101432336): serum response factor [K04378]
- RAC1 (101421086): LOW QUALITY PROTEIN: ras-related C3 botulinum toxin substrate 1 [K04392]
- CDC42 (101421534): cell division control protein 42 homolog isoform X1 [K04393]
- CASP8 (101432853): caspase-8 [K04398; EC 3.4.22.61]
- MAPKAPK2 (101415355): MAP kinase-activated protein kinase 2 isoform X2 [K04443; EC 2.7.11.1]
- JUN (101412001): transcription factor AP-1 [K04448]
- ATF2 (101414225): cyclic AMP-dependent transcription factor ATF-2 isoform X1 [K04450]
- TP53 (101416069): cellular tumor antigen p53 [K04451]
- NFKB2 (101413963): nuclear factor NF-kappa-B p100 subunit [K04469]
- CREBBP (101419186): LOW QUALITY PROTEIN: CREB-binding protein [K04498; EC 2.3.1.48]
- EP300 (101443141): LOW QUALITY PROTEIN: histone acetyltransferase p300 [K04498; EC 2.3.1.48]
- CCND1 (101420648): G1/S-specific cyclin-D1 [K04503]
- RHOA (101413434): transforming protein RhoA [K04513]
- 101443396: transforming protein RhoA-like isoform X1 [K04513]
- RBL1 (101420273): retinoblastoma-like protein 1 isoform X2 [K04681]
- CDKN2B (101422825): cyclin-dependent kinase 4 inhibitor B [K04685]
- STAT3 (101444225): signal transducer and activator of transcription 3 isoform X1 [K04692]
- IRF9 (101445939): interferon regulatory factor 9 [K04693]
- NFKBIA (101412730): LOW QUALITY PROTEIN: NF-kappa-B inhibitor alpha [K04734]
- RELA (101417885): transcription factor p65 [K04735]
- IL6ST (101441436): interleukin-6 receptor subunit beta [K05060]
- IRF3 (101415954): interferon regulatory factor 3 [K05411]
- ACTN4 (101421870): alpha-actinin-4 isoform X1 [K05699]
- ACTN1 (101438860): alpha-actinin-1 isoform X1 [K05699]
- SRC (101426457): proto-oncogene tyrosine-protein kinase Src [K05704; EC 2.7.10.2]
- PXN (101435491): paxillin isoform X1 [K05760]
- SCIN (101411595): adseverin [K05768]
- GSN (101422199): gelsolin isoform X1 [K05768]
- LYN (101429842): tyrosine-protein kinase Lyn isoform X1 [K05854; EC 2.7.10.2]
- SYK (101438211): tyrosine-protein kinase SYK isoform X2 [K05855; EC 2.7.10.2]
- CREB1 (101434860): cyclic AMP-responsive element-binding protein 1 [K05870]
- RBPJL (101418842): recombining binding protein suppressor of hairless-like protein [K06053]
- RBPJ (101431819): recombining binding protein suppressor of hairless isoform X2 [K06053]
- KAT2B (101427430): histone acetyltransferase KAT2B [K06062; EC 2.3.1.48]
- KAT2A (101439820): histone acetyltransferase KAT2A isoform X3 [K06062; EC 2.3.1.48]
- SNW1 (101410837): SNW domain-containing protein 1 [K06063]
- HDAC1 (101425169): histone deacetylase 1 [K06067; EC 3.5.1.98]
- HDAC2 (101431300): histone deacetylase 2 [K06067; EC 3.5.1.98]
- RB1 (101441708): LOW QUALITY PROTEIN: retinoblastoma-associated protein [K06618]
- 101423556: cyclin-dependent kinase inhibitor 2A [K06621]
- CDKN1B (101424995): cyclin-dependent kinase inhibitor 1B [K06624]
- CDKN1A (101423941): cyclin-dependent kinase inhibitor 1 [K06625]
- CCNE1 (101411174): G1/S-specific cyclin-E1 [K06626]
- CCNE2 (101440851): G1/S-specific cyclin-E2 [K06626]
- CCNA1 (101434680): cyclin-A1 [K06627]
- CCNA2 (105744121): cyclin-A2 [K06627]
- YWHAE (101425731): 14-3-3 protein epsilon isoform X1 [K06630]
- MDM2 (101418463): E3 ubiquitin-protein ligase Mdm2 isoform X1 [K06643; EC 2.3.2.27]
- MAD1L1 (101419119): mitotic spindle assembly checkpoint protein MAD1 isoform X1 [K06679]
- 101411165: MHC class I antigen [K06751]
- 101411454: MHC class I antigen [K06751]
- 101411831: MHC class I antigen [K06751]
- 101412139: MHC class I antigen [K06751]
- 101412468: MHC class I antigen [K06751]
- 101412608: MHC class I antigen [K06751]
- 101412902: MHC class I antigen [K06751]
- 101413764: MHC class I antigen [K06751]
- 101414493: MHC class I antigen [K06751]
- 101415212: MHC class I antigen [K06751]
- 101415391: MHC class I antigen [K06751]
- 101415823: MHC class I antigen [K06751]
- 101415824: MHC class I antigen [K06751]
- 101418741: MHC class I antigen [K06751]
- 101419419: MHC class I antigen [K06751]
- 101420800: MHC class I antigen [K06751]
- 101421532: MHC class I antigen [K06751]
- 101422259: MHC class I antigen [K06751]
- 101422560: MHC class I antigen [K06751]
- 101422917: MHC class I antigen [K06751]
- 101424334: MHC class I antigen [K06751]
- 101424781: MHC class I antigen [K06751]
- 101426756: MHC class I antigen [K06751]
- 101427038: MHC class I antigen [K06751]
- 101427325: MHC class I antigen [K06751]
- 101428513: MHC class I antigen [K06751]
- 101428809: MHC class I antigen [K06751]
- 101430113: MHC class I antigen [K06751]
- 101430252: MHC class I antigen [K06751]
- 101432034: MHC class I antigen [K06751]
- 101432742: MHC class I antigen [K06751]
- 101435448: MHC class I antigen [K06751]
- 101435675: MHC class I antigen [K06751]
- 101437850: MHC class I antigen [K06751]
- 101438484: MHC class I antigen [K06751]
- 101439095: MHC class I antigen [K06751]
- 101439136: MHC class I antigen [K06751]
- 101439564: MHC class I antigen [K06751]
- 101441690: MHC class I antigen [K06751]
- 101442251: MHC class I antigen [K06751]
- 101442557: MHC class I antigen [K06751]
- 101442654: MHC class I antigen [K06751]
- 101442691: MHC class I antigen [K06751]
- 101442840: MHC class I antigen [K06751]
- 101444673: MHC class I antigen [K06751]
- 101444704: MHC class I antigen [K06751]
- 101445227: MHC class I antigen [K06751]
- 101446223: MHC class I antigen [K06751]
- 101447227: MHC class I antigen [K06751]
- 105744147: MHC class I antigen [K06751]
- 111758663: MHC class I antigen [K06751]
- IKBKG (101439489): NF-kappa-B essential modulator isoform X1 [K07210]
- KRAS (101412233): GTPase KRas isoform X4 [K07827]
- 101414240: LOW QUALITY PROTEIN: GTPase NRas-like [K07828]
- NRAS (101430817): GTPase NRas [K07828]
- RASA2 (101439000): ras GTPase-activating protein 2 [K08053]
- HPN (101419719): hepsin [K08665; EC 3.4.21.106]
- CREB5 (101426399): cyclic AMP-responsive element-binding protein 5 isoform X1 [K09047]
- CREB3 (101411890): cyclic AMP-responsive element-binding protein 3 [K09048]
- CREB3L1 (101414637): cyclic AMP-responsive element-binding protein 3-like protein 1 [K09048]
- CREB3L3 (101424631): LOW QUALITY PROTEIN: cyclic AMP-responsive element-binding protein 3-like protein 3 [K09048]
- CREB3L2 (101435604): cyclic AMP-responsive element-binding protein 3-like protein 2 isoform X1 [K09048]
- CREB3L4 (101442310): cyclic AMP-responsive element-binding protein 3-like protein 4 isoform X1 [K09048]
- ATF6B (101425452): cyclic AMP-dependent transcription factor ATF-6 beta [K09049]
- REL (101442129): proto-oncogene c-Rel [K09254]
- IRF7 (101422123): interferon regulatory factor 7 [K09447]
- DNAJA3 (101421910): DnaJ homolog subfamily A member 3 [K09504]
- TRAF5 (101434084): LOW QUALITY PROTEIN: TNF receptor-associated factor 5 [K09849]
- PMAIP1 (101414712): phorbol-12-myristate-13-acetate-induced protein 1 [K10131]
- CCND2 (101443494): G1/S-specific cyclin-D2 [K10151]
- CCND3 (101427751): G1/S-specific cyclin-D3 isoform X1 [K10152]
- UBE3A (101414539): ubiquitin-protein ligase E3A isoform X1 [K10587; EC 2.3.2.26]
- DDB1 (101444960): DNA damage-binding protein 1 [K10610]
- UBR4 (101431219): E3 ubiquitin-protein ligase UBR4 [K10691; EC 2.3.2.27]
- JAK1 (101432776): LOW QUALITY PROTEIN: tyrosine-protein kinase JAK1 [K11217; EC 2.7.10.2]
- JAK3 (101430345): Janus kinase 3 [K11218; EC 2.7.10.2]
- STAT5A (101443775): signal transducer and activator of transcription 5A isoform X2 [K11223]
- STAT5B (101419007): signal transducer and activator of transcription 5B [K11224]
- 101412077: histone H2B type 1-F/J/L-like [K11252]
- 101412852: histone H2B type 1-L-like [K11252]
- 101416055: histone H2B type 2-E-like [K11252]
- 101424030: histone H2B type 2-E [K11252]
- 101424922: histone H2B type 2-E [K11252]
- 101425364: histone H2B type 2-E [K11252]
- 101425853: histone H2B subacrosomal variant-like [K11252]
- 101426712: histone H2B type 2-F [K11252]
- 101427225: histone H2B type 3-B [K11252]
- 101427233: histone H2B type 1-J [K11252]
- 101427670: histone H2B type 3-B-like [K11252]
- 101429762: late histone H2B.L4-like [K11252]
- 101431410: histone H2B type 1-B [K11252]
- H2BC4 (101433606): histone H2B type 1 [K11252]
- 101434317: histone H2B type 1 [K11252]
- 101434750: histone H2B type 1-like isoform X2 [K11252]
- 101436727: histone H2B type 1-K [K11252]
- 101437154: histone H2B type 1 [K11252]
- 101437586: histone H2B type 1 [K11252]
- 101439908: histone H2B type 2-E [K11252]
- 101440161: histone H2B type 1 [K11252]
- 101441042: histone H2B type 1-like [K11252]
- 101441648: histone H2B type 1-K [K11252]
- H2BC1 (101442033): histone H2B type 1-A [K11252]
- 101443415: histone H2B type 1-K [K11252]
- H2BC12 (101444887): histone H2B type 1-K [K11252]
- 101445665: histone H2B type 1-K-like [K11252]
- 105745025: histone H2B type F-S-like [K11252]
- 101428187: histone H4 [K11254]
- 101428620: histone H4 [K11254]
- H4C2 (101432725): histone H4 [K11254]
- 101435898: histone H4 [K11254]
- 101441470: histone H4 [K11254]
- H4C9 (101444421): histone H4 [K11254]
- 111764591: LOW QUALITY PROTEIN: histone H4 [K11254]
- HDAC3 (101413155): histone deacetylase 3 [K11404; EC 3.5.1.98]
- HDAC8 (101446897): histone deacetylase 8 isoform X1 [K11405; EC 3.5.1.98]
- HDAC5 (101420298): histone deacetylase 5 isoform X2 [K11406; EC 3.5.1.98]
- HDAC4 (101425623): histone deacetylase 4 [K11406; EC 3.5.1.98]
- HDAC6 (101417909): histone deacetylase 6 [K11407; EC 3.5.1.98]
- HDAC7 (101437800): histone deacetylase 7 isoform X1 [K11408; EC 3.5.1.98]
- HDAC9 (101414739): histone deacetylase 9 isoform X1 [K11409; EC 3.5.1.98]
- HDAC11 (101420468): LOW QUALITY PROTEIN: histone deacetylase 11 [K11418; EC 3.5.1.98]
- DDX3X (101420949): ATP-dependent RNA helicase DDX3X [K11594; EC 5.6.2.7]
- 101437317: ATP-dependent RNA helicase DDX3X-like [K11594; EC 5.6.2.7]
- CHD4 (101423342): chromodomain-helicase-DNA-binding protein 4 isoform X4 [K11643; EC 5.6.2.-]
- USP7 (101412053): LOW QUALITY PROTEIN: ubiquitin carboxyl-terminal hydrolase 7 [K11838; EC 3.4.19.12]
- DLG1 (101446715): disks large homolog 1 isoform X7 [K12076]
- EGR2 (101427150): E3 SUMO-protein ligase EGR2 isoform X2 [K12496]
- EGR3 (101415402): early growth response protein 3 isoform X1 [K12497]
- HNRNPK (101415032): heterogeneous nuclear ribonucleoprotein K [K12886]
- BAK1 (101426878): bcl-2 homologous antagonist/killer [K14021]
- VDAC3 (101413116): voltage-dependent anion-selective channel protein 3 isoform X1 [K15041]
- VAC14 (101427107): vacuole morphology and inheritance protein 14 [K15305]
- RANBP1 (101447399): ran-specific GTPase-activating protein [K15306]
- SND1 (101424869): staphylococcal nuclease domain-containing protein 1 [K15979]
- MRPS18B (101422354): small subunit ribosomal protein S18b, mitochondrial [K16174]
- EIF2AK2 (101427484): interferon-induced, double-stranded RNA-activated protein kinase [K16195; EC 2.7.11.1]
- YWHAQ (101419182): 14-3-3 protein theta [K16197]
- YWHAB (101419231): 14-3-3 protein beta/alpha [K16197]
- YWHAZ (101422125): 14-3-3 protein zeta/delta [K16197]
- 101442624: 14-3-3 protein beta/alpha [K16197]
- YWHAH (101411769): 14-3-3 protein eta [K16198]
- YWHAG (101423341): 14-3-3 protein gamma [K16198]
- RBL2 (101437375): retinoblastoma-like protein 2 isoform X1 [K16332]
- HDAC10 (101419296): histone deacetylase 10 [K18671; EC 3.5.1.98]

The pathway described above: Viral carcinogenesis - Dasypus novemcinctus (nine-banded armadillo)
KEGG pathway dnm05203
Class: Human Diseases > Cancer: overview
